Pathway: Base excision repair - Bipolaris sorokiniana
KEGG pathway bsc03410
Organism: Bipolaris sorokiniana (Eukaryotes > Fungi > Ascomycetes > Dothideomycetes)
Genes are placed on KEGG's reference pathway by orthology. The organism may not use every step.
Class: Genetic Information Processing > Replication and repair

Base excision repair (BER) is the predominant DNA damage repair pathway for the processing of small base lesions, derived from oxidation and alkylation damages. BER is normally defined as DNA repair initiated by lesion-specific DNA glycosylases and completed by either of the two sub-pathways: short-patch BER where only one nucleotide is replaced and long-patch BER where 2-13 nucleotides are replaced. Each sub-pathway of BER relies on the formation of protein complexes that assemble at the site of the DNA lesion and facilitate repair in a coordinated fashion. This process of complex formation appears to provide an increase in specificity and efficiency to the BER pathway, thereby facilitating the maintenance of genome integrity by preventing the accumulation of highly toxic repair intermediates.

## Genes
  COCSADRAFT_37822: hypothetical protein [K03660; EC 3.2.2.-, 4.2.99.18]
  COCSADRAFT_203977: hypothetical protein [K10773; EC 3.2.2.-, 4.2.99.18]
  COCSADRAFT_81351: hypothetical protein [K03648; EC 3.2.2.27]
  COCSADRAFT_162154: hypothetical protein [K03575; EC 3.2.2.31]
  COCSADRAFT_41578: hypothetical protein [K10801; EC 3.2.2.-]
  COCSADRAFT_40835: hypothetical protein [K20813; EC 3.2.2.29]
  COCSADRAFT_84666: hypothetical protein [K10771; EC 3.1.11.2]
  COCSADRAFT_175187: hypothetical protein [K08073; EC 3.1.3.32, 2.7.1.78]
  COCSADRAFT_36213: hypothetical protein [K10862; EC 3.1.4.-]
  COCSADRAFT_176398: hypothetical protein [K10798; EC 2.4.2.-]
  COCSADRAFT_128402: hypothetical protein [K02332; EC 2.7.7.7]
  COCSADRAFT_153806: hypothetical protein [K02327; EC 2.7.7.7]
  COCSADRAFT_147056: hypothetical protein [K02328]
  COCSADRAFT_107166: hypothetical protein [K03504]
  COCSADRAFT_77255: hypothetical protein [K03505]
  COCSADRAFT_134693: hypothetical protein [K02324; EC 2.7.7.7]
  COCSADRAFT_26856: hypothetical protein [K02325; EC 2.7.7.7]
  COCSADRAFT_28737: hypothetical protein [K02326; EC 2.7.7.7]
  COCSADRAFT_106372: hypothetical protein [K03506; EC 2.7.7.7]
  COCSADRAFT_335710: hypothetical protein [K04802]
  COCSADRAFT_26479: hypothetical protein [K10754]
  COCSADRAFT_38154: hypothetical protein [K10755]
  COCSADRAFT_41279: hypothetical protein [K10755]
  COCSADRAFT_31825: hypothetical protein [K10756]
  COCSADRAFT_112005: hypothetical protein [K10756]
  COCSADRAFT_35197: hypothetical protein [K04799; EC 3.1.-.-]
  COCSADRAFT_96111: hypothetical protein [K10747; EC 6.5.1.1, 6.5.1.6, 6.5.1.7]
  COCSADRAFT_123410: hypothetical protein [K10563; EC 3.2.2.23, 4.2.99.18]
  COCSADRAFT_93648: hypothetical protein [K01247; EC 3.2.2.21]
